A KEGG organism pathway
Organism: Rickettsia typhi B9991CWPP (Prokaryotes > Bacteria > Alphaproteobacteria > Rickettsia)
Projected from a reference pathway through KEGG orthologs, so not all of it need apply to this organism.

Reactions
- L-Aspartate => 4-Phospho-L-aspartate. ATP + L-Aspartate <=> ADP + 4-Phospho-L-aspartate (R00480, EC 2.7.2.4). Catalysed by aspartate kinase: RTB9991CWPP_03550.
- Pyruvate + L-Aspartate 4-semialdehyde => (2S,4S)-4-Hydroxy-2,3,4,5-tetrahydrodipicolinate. L-Aspartate 4-semialdehyde + Pyruvate <=> (2S,4S)-4-Hydroxy-2,3,4,5-tetrahydrodipicolinate + H2O (R10147, EC 4.3.3.7). Catalysed by 4-hydroxy-tetrahydrodipicolinate synthase: RTB9991CWPP_02055.
- (2S,4S)-4-Hydroxy-2,3,4,5-tetrahydrodipicolinate => 2,3,4,5-Tetrahydrodipicolinate. 2,3,4,5-Tetrahydrodipicolinate + NAD+ + H2O <=> (2S,4S)-4-Hydroxy-2,3,4,5-tetrahydrodipicolinate + NADH + H+ (R04198, EC 1.17.1.8). Catalysed by 4-hydroxy-tetrahydrodipicolinate reductase: RTB9991CWPP_00675.
- (2S,4S)-4-Hydroxy-2,3,4,5-tetrahydrodipicolinate => 2,3,4,5-Tetrahydrodipicolinate. 2,3,4,5-Tetrahydrodipicolinate + NADP+ + H2O <=> (2S,4S)-4-Hydroxy-2,3,4,5-tetrahydrodipicolinate + NADPH + H+ (R04199, EC 1.17.1.8). Catalysed by 4-hydroxy-tetrahydrodipicolinate reductase: RTB9991CWPP_00675.

Other genes on the map
- RTB9991CWPP_01500: aspartate-semialdehyde dehydrogenase [K00133; EC 1.2.1.11]

Compounds on the reference map, across all species
S-Adenosyl-L-methionine; Pyruvate; L-Aspartate; Sulfate; L-Arginine; L-Serine; L-Tyrosine; L-Threonine; Adenylyl sulfate; L-Aspartate 4-semialdehyde; Isonocardicin A; 3-(4-Hydroxyphenyl)pyruvate; Nocardicin E; Nocardicin A; 4-Phospho-L-aspartate; (S)-4-Hydroxymandelate; 4-Hydroxyphenylglyoxylate; 2,3,4,5-Tetrahydrodipicolinate; N-Acetyl-L-2-amino-6-oxopimelate; L-4-Hydroxyphenylglycine; SQ 26180; Nocardicin C; Isonocardicin C; Nocardicin G; (2S,4S)-4-Hydroxy-2,3,4,5-tetrahydrodipicolinate; C20911; C20912; C20913; C20914; C20915; C20916; Tabtoxin; Tabtoxinine-beta-lactam; Isotabtoxin; Tabtoxinine-delta-lactam; N1-Acetyl-tabtoxinine-beta-lactam; Sulfazecin; MM 42842; 3alpha-Hydroxy-3-aminoacylmonobactamic acid

This pathway is Monobactam biosynthesis - Rickettsia typhi B9991CWPP.
KEGG pathway rtb00261
Class: Metabolism > Biosynthesis of other secondary metabolites

Monobactams are beta-lactam antibiotics containing a monocyclic beta-lactam nucleus, which is structurally different from penicillin and cephalosporin core structures with another fused ring. This diagram shows biosynthesis of nocardicin A, a naturally occurring monobactam, via the pentapeptide formed by condensation of L-4-hydroxyphenylglycine (L-pHPG), L-arginine and L-serine. Other naturally occurring monobactams are also shown but the biosynthetic pathway is not yet fully characterized. Sulfazecin and other 3-aminomonobactamic acid derivatives are derived from serine or threonine, and tabtoxinine-beta-lactam is a phytotoxin. Aztreonam, a synthetic monobactam originally isolated as SQ 26,180 from Chromobacterium violaceum, is the first clinically used monobactam.

Related pathways
- Alanine, aspartate and glutamate metabolism; Glycine, serine and threonine metabolism; Lysine biosynthesis; Phenylalanine, tyrosine and tryptophan biosynthesis
